# Alanine, aspartate and glutamate metabolism - Pseudanabaena galeata
KEGG pathway pgx00250
Organism: Pseudanabaena galeata (Prokaryotes > Bacteria > Cyanobacteriota > Pseudanabaena)
Derived from the reference map by orthology, which does not show that the pathway is active here.
Only part of this genome's gene assignments is listed here.
Class: Metabolism > Amino acid metabolism

Reactions:
* Succinate semialdehyde => Succinate. Succinate semialdehyde + NAD+ + H2O <=> Succinate + NADH + H+ (R00713, EC 1.2.1.16). Catalysed by succinate-semialdehyde dehydrogenase / glutarate-semialdehyde dehydrogenase: OA858_21015.
* Succinate semialdehyde => Succinate. Succinate semialdehyde + NADP+ + H2O <=> Succinate + NADPH + H+ (R00714, EC 1.2.1.16, 1.2.1.79). Catalysed by succinate-semialdehyde dehydrogenase / glutarate-semialdehyde dehydrogenase: OA858_21015.
* L-Glutamate <=> Ammonia + 2-Oxoglutarate. L-Glutamate + NADP+ + H2O <=> 2-Oxoglutarate + Ammonia + NADPH + H+ (R00248, EC 1.4.1.13, 1.4.1.4). Catalysed by glutamate dehydrogenase (NADP+): OA858_02670; glutamate synthase (NADPH) small chain: gltD (OA858_22400).
* L-Glutamine + 2-Oxoglutarate => L-Glutamate. 2 L-Glutamate + NADP+ <=> L-Glutamine + 2-Oxoglutarate + NADPH + H+ (R00114, EC 1.4.1.13). Catalysed by glutamate synthase (NADPH) small chain: gltD.
* L-Glutamine => Ammonia + L-Glutamate. L-Glutamine + H2O <=> L-Glutamate + Ammonia (R00256, EC 3.5.1.2, 6.3.5.5). Catalysed by carbamoyl-phosphate synthase large subunit: carB (OA858_00505); carbamoyl-phosphate synthase small subunit: carA (OA858_04725); phosphoribosylformylglycinamidine synthase subunit PurQ / glutaminase: purQ (OA858_01895).
* L-Glutamine => Carbamoyl phosphate. 2 ATP + L-Glutamine + HCO3- + H2O <=> 2 ADP + Orthophosphate + L-Glutamate + Carbamoyl phosphate (R00575, EC 6.3.5.5). Catalysed by carbamoyl-phosphate synthase large subunit: carB; carbamoyl-phosphate synthase small subunit: carA.
* L-Glutamine => D-Glucosamine 6-phosphate. L-Glutamine + D-Fructose 6-phosphate <=> L-Glutamate + D-Glucosamine 6-phosphate (R00768, EC 2.6.1.16). Catalysed by glutamine---fructose-6-phosphate transaminase (isomerizing): glmS (OA858_01670).
* L-Glutamine => 5-Phosphoribosylamine. 5-Phosphoribosylamine + Diphosphate + L-Glutamate <=> L-Glutamine + 5-Phospho-alpha-D-ribose 1-diphosphate + H2O (R01072, EC 2.4.2.14). Catalysed by amidophosphoribosyltransferase: purF (OA858_06365).
* (S)-1-Pyrroline-5-carboxylate <=> L-Glutamate. (S)-1-Pyrroline-5-carboxylate + NAD+ + 2 H2O <=> L-Glutamate + NADH + H+ (R00707, EC 1.2.1.88). Catalysed by RHH-type transcriptional regulator, proline utilization regulon repressor / proline dehydrogenase / delta 1-pyrroline-5-carboxylate dehydrogenase: pruA (OA858_21500).
* (S)-1-Pyrroline-5-carboxylate <=> L-Glutamate. (S)-1-Pyrroline-5-carboxylate + NADP+ + 2 H2O <=> L-Glutamate + NADPH + H+ (R00708, EC 1.2.1.88). Catalysed by RHH-type transcriptional regulator, proline utilization regulon repressor / proline dehydrogenase / delta 1-pyrroline-5-carboxylate dehydrogenase: pruA.
* Pyruvate => L-Alanine. L-Alanine + NAD+ + H2O <=> Pyruvate + Ammonia + NADH + H+ (R00396, EC 1.4.1.1). Catalysed by alanine dehydrogenase: ald (OA858_20985).
* L-Aspartate => Oxaloacetate. L-Aspartate + H2O + Oxygen <=> Oxaloacetate + Ammonia + Hydrogen peroxide (R00357, EC 1.4.3.16). Catalysed by L-aspartate oxidase: nadB (OA858_09170).
* L-Asparagine => L-Aspartate. L-Asparagine + H2O <=> L-Aspartate + Ammonia (R00485, EC 3.5.1.1). Catalysed by L-asparaginase / beta-aspartyl-peptidase: OA858_10650.
* L-Aspartate <=> L-Asparagine. ATP + L-Aspartate + L-Glutamine + H2O <=> AMP + Diphosphate + L-Asparagine + L-Glutamate (R00578, EC 6.3.5.4). Catalysed by asparagine synthase (glutamine-hydrolysing): asnB (OA858_09595), asnB (OA858_09625).
* N6-(1,2-Dicarboxyethyl)-AMP => Fumarate. N6-(1,2-Dicarboxyethyl)-AMP <=> Fumarate + AMP (R01083, EC 4.3.2.2). Catalysed by adenylosuccinate lyase: purB (OA858_07875).
* N-(L-Arginino)succinate => Fumarate. N-(L-Arginino)succinate <=> Fumarate + L-Arginine (R01086, EC 4.3.2.1). Catalysed by argininosuccinate lyase: argH (OA858_12235).
